L-histidine biosynthesis in Lysobacter enzymogenes

Class: Amino-acid biosynthesis. Proteins placed by automatic annotation (unreviewed entries).

Sub-pathway: L-histidine from 5-phospho-alpha-D-ribose 1-diphosphate
Step 1 of 9: ATP phosphoribosyltransferase (EC 2.4.2.17). Genes: hisG (GLE_1897, A0A0S2DFP0)
  1-(5-phospho-beta-D-ribosyl)-ATP + diphosphate = 5-phospho-alpha-D-ribose 1-diphosphate + ATP [RHEA:18473]
Step 3 of 9: phosphoribosyl-AMP cyclohydrolase (EC 3.5.4.19); phosphoribosyl-ATP diphosphatase (EC 3.6.1.31). Genes: hisI (GLE_1904, A0A0S2DFA0)
  1-(5-phospho-beta-D-ribosyl)-5'-AMP + H2O = 1-(5-phospho-beta-D-ribosyl)-5-[(5-phospho-beta-D-ribosylamino)methylideneamino]imidazole-4-carboxamide [RHEA:20049]
  1-(5-phospho-beta-D-ribosyl)-ATP + H2O = 1-(5-phospho-beta-D-ribosyl)-5'-AMP + diphosphate + H(+) [RHEA:22828]
Step 4 of 9: 1-(5-phosphoribosyl)-5-[(5-phosphoribosylamino)methylideneamino]imidazole-4-carboxamide isomerase (EC 5.3.1.16). Genes: hisA (GLE_1902, A0A0S2DF96)
  1-(5-phospho-beta-D-ribosyl)-5-[(5-phospho-beta-D-ribosylamino)methylideneamino]imidazole-4-carboxamide = 5-[(5-phospho-1-deoxy-D-ribulos-1-ylimino)methylamino]-1-(5-phospho-beta-D-ribosyl)imidazole-4-carboxamide [RHEA:15469]
Step 5 of 9: imidazole glycerol-phosphate synthase (EC 4.3.2.10). Genes: hisF (GLE_1903, A0A0S2DF39)
  5-[(5-phospho-1-deoxy-D-ribulos-1-ylimino)methylamino]-1-(5-phospho-beta-D-ribosyl)imidazole-4-carboxamide + L-glutamine = D-erythro-1-(imidazol-4-yl)glycerol 3-phosphate + 5-amino-1-(5-phospho-beta-D-ribosyl)imidazole-4-carboxamide + L-glutamate + H(+) [RHEA:24793]
Step 5 of 9: imidazole glycerol-phosphate synthase (EC 4.3.2.10); glutaminase (EC 3.5.1.2). Genes: hisH (GLE_1901, A0A0S2DF93)
  5-[(5-phospho-1-deoxy-D-ribulos-1-ylimino)methylamino]-1-(5-phospho-beta-D-ribosyl)imidazole-4-carboxamide + L-glutamine = D-erythro-1-(imidazol-4-yl)glycerol 3-phosphate + 5-amino-1-(5-phospho-beta-D-ribosyl)imidazole-4-carboxamide + L-glutamate + H(+) [RHEA:24793]
  L-glutamine + H2O = L-glutamate + NH4(+) [RHEA:15889]
Step 6 of 9: imidazoleglycerol-phosphate dehydratase (EC 4.2.1.19); histidinol-phosphatase (EC 3.1.3.15). Genes: hisB (GLE_1900, A0A0S2DFH3)
  D-erythro-1-(imidazol-4-yl)glycerol 3-phosphate = 3-(imidazol-4-yl)-2-oxopropyl phosphate + H2O [RHEA:11040]
  L-histidinol phosphate + H2O = L-histidinol + phosphate [RHEA:14465]
Step 7 of 9: histidinol-phosphate transaminase (EC 2.6.1.9). Genes: hisC (GLE_1899, A0A0S2DFI5), hisC (GLE_2982, A0A0S2DIH3)
  L-histidinol phosphate + 2-oxoglutarate = 3-(imidazol-4-yl)-2-oxopropyl phosphate + L-glutamate [RHEA:23744]
Step 9 of 9: histidinol dehydrogenase (EC 1.1.1.23). Genes: hisD (GLE_1898, A0A0S2DFE0)
  L-histidinol + 2 NAD(+) + H2O = L-histidine + 2 NADH + 3 H(+) [RHEA:20641]
